Pathway: Virion - Human immunodeficiency virus - Nyctereutes procyonoides (raccoon dog)
KEGG pathway npo03260
Organism: Nyctereutes procyonoides (raccoon dog) (Eukaryotes > Animals > Mammals > Carnivora)
Genes are placed on KEGG's reference pathway by orthology. The organism may not use every step.
Class: Genetic Information Processing > Information processing in viruses

## Genes
CCR5 (129521913): C-C chemokine receptor type 5 isoform X1 [K04180]
129495495: C-X-C chemokine receptor type 4 [K04189]
129513052: C-X-C chemokine receptor type 4-like [K04189]
129514745: C-X-C chemokine receptor type 4-like [K04189]
CD4 (129503501): T-cell surface glycoprotein CD4 [K06454]
129521879: CD209 antigen-like protein 2 [K06563]
